Tetrahydrofolate biosynthesis in Gossypium trilobum

Class: Cofactor biosynthesis. Proteins placed by automatic annotation (unreviewed entries).

Sub-pathway: 2-amino-4-hydroxy-6-hydroxymethyl-7,8-dihydropteridine diphosphate from 7,8-dihydroneopterin triphosphate
Step 3 of 4: dihydroneopterin aldolase (EC 4.1.2.25). Genes: Gotri_022641 (A0A7J9DGH0), Gotri_002922 (A0A7J9F9Q9)
  7,8-dihydroneopterin = 6-hydroxymethyl-7,8-dihydropterin + glycolaldehyde [RHEA:10540]

Sub-pathway: 4-aminobenzoate from chorismate
Step 1 of 2: aminodeoxychorismate synthase (EC 2.6.1.85). Genes: Gotri_004766 (A0A7J9F5X3)
  chorismate + L-glutamine = 4-amino-4-deoxychorismate + L-glutamate [RHEA:11672]

Sub-pathway: 5,6,7,8-tetrahydrofolate from 7,8-dihydrofolate
Step 1 of 1: dihydrofolate reductase (EC 1.5.1.3); thymidylate synthase (EC 2.1.1.45). Genes: Gotri_015467 (A0A7J9E071)
  (6S)-5,6,7,8-tetrahydrofolate + NADP(+) = 7,8-dihydrofolate + NADPH + H(+) [RHEA:15009]
  dUMP + (6R)-5,10-methylene-5,6,7,8-tetrahydrofolate = 7,8-dihydrofolate + dTMP [RHEA:12104]

Not placed at a step:
Other members. Genes: Gotri_021729 (A0A7J9DDN8), Gotri_026951 (A0A7J9FPL9)
